Protein ubiquitination in Takifugu flavidus

Class: Protein modification. Proteins placed by automatic annotation (unreviewed entries).

Member: small monomeric GTPase (EC 3.6.5.2). Genes: D4764_06G0001450 (A0A5C6MUT9), D4764_18G0011950 (A0A5C6NUN1), D4764_18G0011960 (A0A5C6NWK0)
  GTP + H2O = GDP + phosphate + H(+) [RHEA:19669]
Member: L-methionine (R)-S-oxide reductase (EC 1.8.4.14). Genes: D4764_01G0013260 (A0A5C6PS01)
  [thioredoxin]-disulfide + L-methionine + H2O = L-methionine (R)-S-oxide + [thioredoxin]-dithiol [RHEA:21260]
Other members. Genes: D4764_0142740 (A0A5C6MG96), D4764_0291070 (A0A5C6MGA4), D4764_0266260 (A0A5C6MHP6), D4764_0266250 (A0A5C6MJ20), D4764_0180780 (A0A5C6MJB4), D4764_09G0005810 (A0A5C6MK75), D4764_09G0003880 (A0A5C6MKL2), D4764_09G0008940 (A0A5C6MKX3), D4764_08G0001090 (A0A5C6MLT5), D4764_09G0002800 (A0A5C6MM36), D4764_09G0003700 (A0A5C6MMC4), D4764_08G0005190 (A0A5C6MMZ1), D4764_08G0005300 (A0A5C6MNX3), D4764_09G0002590 (A0A5C6MP86), D4764_08G0005860 (A0A5C6MP92), D4764_08G0006120 (A0A5C6MPF2), D4764_08G0007620 (A0A5C6MPV1), D4764_09G0005760 (A0A5C6MPZ6), D4764_08G0010200 (A0A5C6MQ57), D4764_07G0002830 (A0A5C6MQJ1), D4764_08G0011360 (A0A5C6MQS3), D4764_08G0005980 (A0A5C6MR19), D4764_08G0002640 (A0A5C6MSA3), D4764_08G0003140 (A0A5C6MSF1), D4764_08G0005970 (A0A5C6MT04), D4764_08G0005440 (A0A5C6MT30), D4764_07G0002270 (A0A5C6MT49), D4764_07G0002770 (A0A5C6MTB2), D4764_08G0007870 (A0A5C6MTJ6), D4764_08G0007140 (A0A5C6MTQ4), D4764_06G0000360 (A0A5C6MTU2), D4764_06G0006040 (A0A5C6MUW5), D4764_07G0002790 (A0A5C6MVN4), D4764_06G0003890 (A0A5C6MVQ2), D4764_07G0007890 (A0A5C6MXB7), D4764_05G0002940 (A0A5C6MXY5), D4764_06G0009080 (A0A5C6MY99), D4764_06G0009380 (A0A5C6MYC2), D4764_05G0002820 (A0A5C6MYG4), D4764_05G0008550 (A0A5C6N120), D4764_06G0010270 (A0A5C6N1G6), D4764_04G0000080 (A0A5C6N1H4), D4764_05G0002810 (A0A5C6N1H6), D4764_05G0003310 (A0A5C6N1M3), D4764_05G0012260 (A0A5C6N1Q0), D4764_05G0007580 (A0A5C6N1Q3), D4764_05G0007680 (A0A5C6N1R5), D4764_05G0012490 (A0A5C6N2B8), D4764_04G0000210 (A0A5C6N2L6), D4764_04G0005410 (A0A5C6N377), D4764_04G0007290 (A0A5C6N3J4), D4764_04G0006530 (A0A5C6N418), D4764_04G0009090 (A0A5C6N426), D4764_04G0007830 (A0A5C6N4C3), D4764_04G0011310 (A0A5C6N4U5), D4764_04G0008220 (A0A5C6N4Z0), D4764_04G0008660 (A0A5C6N5K7), D4764_05G0011800 (A0A5C6N5P3), D4764_05G0012500 (A0A5C6N5V5), D4764_04G0006280 (A0A5C6N6V0), D4764_04G0008940 (A0A5C6N9G4), D4764_03G0001090 (A0A5C6N9M4), D4764_03G0012720 (A0A5C6N9S9), D4764_22G0000130 (A0A5C6NB05), D4764_03G0010170 (A0A5C6NB06), D4764_22G0002750 (A0A5C6NCJ9), D4764_22G0007320 (A0A5C6ND45), D4764_22G0003760 (A0A5C6NDE2), D4764_21G0006340 (A0A5C6NE02), D4764_22G0006760 (A0A5C6NE71), D4764_21G0004630 (A0A5C6NEG2), D4764_20G0001340 (A0A5C6NEZ7), D4764_21G0001100 (A0A5C6NGR8), D4764_20G0006450 (A0A5C6NHD0), D4764_20G0000910 (A0A5C6NHG8), D4764_20G0006310 (A0A5C6NIZ7), D4764_02G0000860 (A0A5C6NJF0), D4764_02G0002020 (A0A5C6NKI1), D4764_02G0007190 (A0A5C6NLV8), D4764_02G0007620 (A0A5C6NM70), D4764_02G0009410 (A0A5C6NNZ7), D4764_19G0002270 (A0A5C6NP12), D4764_19G0006640 (A0A5C6NP90), D4764_18G0000400 (A0A5C6NPC6), D4764_19G0007940 (A0A5C6NPK6), D4764_18G0008690 (A0A5C6NRZ6), D4764_18G0003470 (A0A5C6NSH9), D4764_18G0004050 (A0A5C6NSK5), D4764_17G0001050 (A0A5C6NSX5), D4764_17G0001670 (A0A5C6NT73), D4764_18G0010710 (A0A5C6NTE1), D4764_17G0001160 (A0A5C6NTN6), D4764_18G0012820 (A0A5C6NU07), D4764_17G0005970 (A0A5C6NUE2), D4764_17G0006450 (A0A5C6NUL5), D4764_17G0007950 (A0A5C6NV01), D4764_18G0004530 (A0A5C6NVJ4), D4764_17G0007380 (A0A5C6NWA0), D4764_17G0008880 (A0A5C6NWR3), D4764_17G0009180 (A0A5C6NWU3), D4764_18G0011830 (A0A5C6NXD6), D4764_16G0006100 (A0A5C6NXT4), D4764_16G0008890 (A0A5C6NY06), D4764_15G0007670 (A0A5C6P1F1), D4764_15G0011680 (A0A5C6P1W8), D4764_15G0004700 (A0A5C6P1X4), D4764_16G0006170 (A0A5C6P1Y2), D4764_15G0006520 (A0A5C6P283), D4764_14G0001130 (A0A5C6P2T9), D4764_15G0012490 (A0A5C6P2W8), D4764_15G0012110 (A0A5C6P3E7), D4764_14G0002540 (A0A5C6P3T5), D4764_14G0000290 (A0A5C6P5C2), D4764_14G0011670 (A0A5C6P5Q5), D4764_14G0006790 (A0A5C6P6B7), D4764_14G0012160 (A0A5C6P6T9), D4764_14G0001080 (A0A5C6P7G4), D4764_14G0001180 (A0A5C6P7H3), D4764_13G0000580 (A0A5C6P888), D4764_14G0005730 (A0A5C6P8L3), D4764_13G0002280 (A0A5C6P8P2), D4764_13G0008570 (A0A5C6P9S8), D4764_14G0011030 (A0A5C6PA23), D4764_14G0012000 (A0A5C6PAL3), D4764_13G0005430 (A0A5C6PAS2), D4764_13G0009580 (A0A5C6PAS8), D4764_13G0011570 (A0A5C6PAU7), D4764_12G0006620 (A0A5C6PBV3), D4764_12G0004390 (A0A5C6PDH6), D4764_12G0010030 (A0A5C6PDQ8), D4764_12G0011630 (A0A5C6PE47), D4764_12G0001300 (A0A5C6PEX0), D4764_12G0006680 (A0A5C6PF41), D4764_11G0001400 (A0A5C6PG74), D4764_12G0012510 (A0A5C6PGD8), D4764_11G0001770 (A0A5C6PGI6), D4764_12G0012370 (A0A5C6PHH6), D4764_11G0009260 (A0A5C6PHJ5), D4764_11G0004820 (A0A5C6PHK7), D4764_10G0005540 (A0A5C6PIA0), D4764_11G0006290 (A0A5C6PII3), D4764_10G0007240 (A0A5C6PIR3), D4764_11G0006280 (A0A5C6PJK3), D4764_10G0005490 (A0A5C6PKT0), D4764_01G0003370 (A0A5C6PL28), D4764_01G0001380 (A0A5C6PLP5), D4764_01G0006070 (A0A5C6PLV2), D4764_01G0009190 (A0A5C6PN09), D4764_01G0006080 (A0A5C6PN10), D4764_01G0004610 (A0A5C6PP62), D4764_01G0005310 (A0A5C6PPD4), D4764_01G0007120 (A0A5C6PRB0), D4764_01G0012030 (A0A5C6PRF4), D4764_01G0008120 (A0A5C6PRJ8), D4764_01G0012460 (A0A5C6PRT0), D4764_01G0014360 (A0A5C6PSA8), D4764_01G0016640 (A0A5C6PSJ1), D4764_01G0011050 (A0A5C6PSL8), D4764_01G0020960 (A0A5C6PTM2), D4764_01G0017650 (A0A5C6PTX3)
